Organism: Rhizobium terricola. Proteins placed by automatic annotation (unreviewed entries).

Sub-pathway: L-homocysteine from S-adenosyl-L-homocysteine
Step 1 of 1: adenosylhomocysteinase (EC 3.13.2.1). Genes: ahcY (HHL25_15235, A0A7Y0AXT7)
  S-adenosyl-L-homocysteine + H2O = L-homocysteine + adenosine [RHEA:21708]

Pathway: L-homocysteine biosynthesis (amino-acid biosynthesis) in Rhizobium terricola.
